A KEGG organism pathway
Organism: Aminirod propionatiphilus (Prokaryotes > Bacteria > Synergistota > Aminirod)
Derived from the reference map by orthology, which does not show that the pathway is active here.

Reactions
* 7,8-Dihydroneopterin 3'-triphosphate => 7,8-Dihydroneopterin. 7,8-Dihydroneopterin 3'-triphosphate + 3 H2O <=> 7,8-Dihydroneopterin + 3 Orthophosphate (R04620, EC 3.1.3.1). Catalysed by alkaline phosphatase: KIH16_10580.
* 6-(Hydroxymethyl)-7,8-dihydropterin => Dihydropteroate. 6-(Hydroxymethyl)-7,8-dihydropterin + 4-Aminobenzoate <=> Dihydropteroate + H2O (R03066, EC 2.5.1.15). Catalysed by dihydropteroate synthase: folP (KIH16_07210), folP (KIH16_10040).
* 6-Hydroxymethyl-7,8-dihydropterin diphosphate => Dihydropteroate. 6-Hydroxymethyl-7,8-dihydropterin diphosphate + 4-Aminobenzoate <=> Diphosphate + Dihydropteroate (R03067, EC 2.5.1.15). Catalysed by dihydropteroate synthase: folP.
* Dihydropteroate => Dihydrofolate. ATP + Dihydropteroate + L-Glutamate <=> ADP + Orthophosphate + Dihydrofolate (R02237, EC 6.3.2.12, 6.3.2.17). Catalysed by dihydrofolate synthase / folylpolyglutamate synthase: KIH16_06925.
* GTP => 2,5-Diamino-6-(5-phospho-D-ribosylamino)pyrimidin-4(3H)-one. GTP + 4 H2O <=> Formate + 2,5-Diamino-6-(5-phospho-D-ribosylamino)pyrimidin-4(3H)-one + 2 Orthophosphate (R00425, EC 3.5.4.25). Catalysed by 3,4-dihydroxy 2-butanone 4-phosphate synthase / GTP cyclohydrolase II: KIH16_07165.
* 7,8-Dihydroneopterin 3'-triphosphate => 6-Carboxy-5,6,7,8-tetrahydropterin. 7,8-Dihydroneopterin 3'-triphosphate + H2O <=> 6-Carboxy-5,6,7,8-tetrahydropterin + Acetaldehyde + Triphosphate (R09959, EC 4.1.2.50). Catalysed by 6-pyruvoyltetrahydropterin/6-carboxytetrahydropterin synthase: queD (KIH16_07215).
* 7,8-Dihydroneopterin 3'-triphosphate => 6-Pyruvoyltetrahydropterin. 7,8-Dihydroneopterin 3'-triphosphate <=> 6-Pyruvoyltetrahydropterin + Triphosphate (R04286, EC 4.2.3.12). Catalysed by 6-pyruvoyltetrahydropterin/6-carboxytetrahydropterin synthase: queD.
* GTP => (8S)-3',8-Cyclo-7,8-dihydroguanosine 5'-triphosphate. GTP + S-Adenosyl-L-methionine + Reduced acceptor <=> (8S)-3',8-Cyclo-7,8-dihydroguanosine 5'-triphosphate + 5'-Deoxyadenosine + L-Methionine + Acceptor (R09394, EC 4.1.99.22). Catalysed by GTP 3',8-cyclase: moaA (KIH16_06605).
* (8S)-3',8-Cyclo-7,8-dihydroguanosine 5'-triphosphate => Precursor Z. (8S)-3',8-Cyclo-7,8-dihydroguanosine 5'-triphosphate + H2O <=> Precursor Z + Diphosphate (R11372, EC 4.6.1.17). Catalysed by cyclic pyranopterin monophosphate synthase: moaC (KIH16_06610).
* Adenylated molybdopterin => Molybdoenzyme molybdenum cofactor. Adenylated molybdopterin + Molybdate <=> Molybdoenzyme molybdenum cofactor + AMP + H2O (R09735, EC 2.10.1.1). Catalysed by molybdopterin molybdotransferase: KIH16_06595, KIH16_06600, KIH16_10220.
* GTP => 7,8-Dihydroneopterin 2',3'-cyclic phosphate. GTP + H2O <=> 7,8-Dihydroneopterin 2',3'-cyclic phosphate + Formate + Diphosphate (R10348, EC 3.5.4.39). Catalysed by GTP cyclohydrolase IV: KIH16_10090.
* 4-(beta-D-Ribofuranosyl)aniline 5'-phosphate + 6-Hydroxymethyl-7,8-dihydropterin diphosphate => N-[(7,8-Dihydropterin-6-yl)methyl]-4-(beta-D-ribofuranosyl)aniline 5'-phosphate. 6-Hydroxymethyl-7,8-dihydropterin diphosphate + 4-(beta-D-Ribofuranosyl)aniline 5'-phosphate <=> N-[(7,8-Dihydropterin-6-yl)methyl]-4-(beta-D-ribofuranosyl)aniline 5'-phosphate + Diphosphate (R10339, EC 2.5.1.105). Catalysed by 7,8-dihydropterin-6-yl-methyl-4-(beta-D-ribofuranosyl)aminobenzene 5'-phosphate synthase: KIH16_03435, KIH16_11040.
* Tetrahydrofolate <=> THF-L-glutamate. ATP + Tetrahydrofolate + L-Glutamate <=> ADP + Orthophosphate + THF-L-glutamate (R00942, EC 6.3.2.17). Catalysed by dihydrofolate synthase / folylpolyglutamate synthase: KIH16_06925.
* 5,6,7,8-Tetrahydromethanopterin => Tetrahydrosarcinapterin. ATP + 5,6,7,8-Tetrahydromethanopterin + L-Glutamate <=> ADP + Orthophosphate + Tetrahydrosarcinapterin (R09594, EC 6.3.2.33). Catalysed by tetrahydromethanopterin:alpha-L-glutamate ligase: KIH16_10050.
* THF-polyglutamate <=> THF-polyglutamate. ATP + THF-polyglutamate(n) + L-Glutamate <=> ADP + Orthophosphate + THF-polyglutamate(n+1) (R04241, EC 6.3.2.17). Catalysed by dihydrofolate synthase / folylpolyglutamate synthase: KIH16_06925.

The pathway described above: Folate biosynthesis - Aminirod propionatiphilus
KEGG pathway aprp00790
Class: Metabolism > Metabolism of cofactors and vitamins
